Target: Or52e4
Organism: Mus musculus (translated from human by orthology)
Identifier: Q8VF06

Regulation collected from pathway and interaction resources:
1. E2f4 (Transcription factor E2F4) regulates transcription of Or52e4 [HTRIdb; PMID 17531812]